# Peptidoglycan biosynthesis - Oligella ureolytica
KEGG pathway oue00550
Organism: Oligella ureolytica (Prokaryotes > Bacteria > Betaproteobacteria > Oligella)
Derived from the reference map by orthology, which does not show that the pathway is active here.
Class: Metabolism > Glycan biosynthesis and metabolism

Peptidoglycan is a macromolecule made of long aminosugar strands cross-linked by short peptides. It forms the cell wall in bacteria surrounding the cytoplasmic membrane. The glycan strands are typically comprised of repeating N-acetylglucosamine (GlcNAc) and N-acetylmuramic acid (MurNAc) disaccharides. Each MurNAc is linked to a peptide of three to five amino acid residues. Disaccharide subunits are first assembled on the cytoplasmic side of the bacterial membrane on a polyisoprenoid anchor (lipid I and II). Polymerization of disaccharide subunits by transglycosylases and cross-linking of glycan strands by transpeptidases occur on the other side of the membrane. Bacterial cell wall biosynthesis inhibitors form a major class of antibiotics.

## Reactions
UDP-N-acetyl-alpha-D-glucosamine => UDP-N-acetyl-3-(1-carboxyvinyl)-D-glucosamine. Phosphoenolpyruvate + UDP-N-acetyl-alpha-D-glucosamine <=> UDP-N-acetyl-3-(1-carboxyvinyl)-D-glucosamine + Orthophosphate (R00660, EC 2.5.1.7). Catalysed by UDP-N-acetylglucosamine 1-carboxyvinyltransferase: murA (I6G29_06015).
UDP-N-acetyl-3-(1-carboxyvinyl)-D-glucosamine => UDP-N-acetylmuramate. UDP-N-acetylmuramate + NAD+ <=> UDP-N-acetyl-3-(1-carboxyvinyl)-D-glucosamine + NADH + H+ (R03191, EC 1.3.1.98). Catalysed by UDP-N-acetylmuramate dehydrogenase: murB (I6G29_03175).
UDP-N-acetylmuramate => UDP-N-acetylmuramoyl-L-alanine. ATP + UDP-N-acetylmuramate + L-Alanine <=> ADP + Orthophosphate + UDP-N-acetylmuramoyl-L-alanine (R03193, EC 6.3.2.8). Catalysed by UDP-N-acetylmuramate--alanine ligase: I6G29_10160.
UDP-N-acetylmuramoyl-L-alanine => UDP-N-acetylmuramoyl-L-alanyl-D-glutamate. ATP + UDP-N-acetylmuramoyl-L-alanine + D-Glutamate <=> ADP + Orthophosphate + UDP-N-acetylmuramoyl-L-alanyl-D-glutamate (R02783, EC 6.3.2.9). Catalysed by UDP-N-acetylmuramoylalanine--D-glutamate ligase: I6G29_10145.
UDPMurNAc(oyl-L-Ala-D-gamma-Glu-L-Lys-D-Ala-D-Ala) + di-trans,poly-cis-Undecaprenyl phosphate => MurAc(oyl-L-Ala-D-gamma-Glu-L-Lys-D-Ala-D-Ala)-diphospho-undecaprenol. UDPMurNAc(oyl-L-Ala-D-gamma-Glu-L-Lys-D-Ala-D-Ala) + di-trans,poly-cis-Undecaprenyl phosphate <=> UMP + MurAc(oyl-L-Ala-D-gamma-Glu-L-Lys-D-Ala-D-Ala)-diphospho-undecaprenol (R05629, EC 2.7.8.13). Catalysed by phospho-N-acetylmuramoyl-pentapeptide-transferase: I6G29_10140.
MurAc(oyl-L-Ala-D-gamma-Glu-L-Lys-D-Ala-D-Ala)-diphospho-undecaprenol => Undecaprenyl-diphospho-N-acetylmuramoyl-(N-acetylglucosamine)-L-alanyl-gamma-D-glutamyl-L-lysyl-D-alanyl-D-alanine. MurAc(oyl-L-Ala-D-gamma-Glu-L-Lys-D-Ala-D-Ala)-diphospho-undecaprenol + UDP-N-acetyl-alpha-D-glucosamine <=> Undecaprenyl-diphospho-N-acetylmuramoyl-(N-acetylglucosamine)-L-alanyl-gamma-D-glutamyl-L-lysyl-D-alanyl-D-alanine + UDP (R05662, EC 2.4.1.227). Catalysed by UDP-N-acetylglucosamine--N-acetylmuramyl-(pentapeptide) pyrophosphoryl-undecaprenol N-acetylglucosamine transferase: murG (I6G29_10155).
UDP-N-acetylmuramoyl-L-alanyl-D-glutamate => UDP-N-acetylmuramoyl-L-alanyl-gamma-D-glutamyl-meso-2,6-diaminopimelate. ATP + UDP-N-acetylmuramoyl-L-alanyl-D-glutamate + meso-2,6-Diaminoheptanedioate <=> ADP + Orthophosphate + UDP-N-acetylmuramoyl-L-alanyl-gamma-D-glutamyl-meso-2,6-diaminopimelate (R02788, EC 6.3.2.13). Catalysed by MurE/MurF fusion protein: murF (I6G29_10135).
UDP-N-acetylmuramoyl-L-alanyl-gamma-D-glutamyl-meso-2,6-diaminopimelate + D-Alanyl-D-alanine => UDP-N-acetylmuramoyl-L-alanyl-D-glutamyl-6-carboxy-L-lysyl-D-alanyl-D-alanine. ATP + UDP-N-acetylmuramoyl-L-alanyl-gamma-D-glutamyl-meso-2,6-diaminopimelate + D-Alanyl-D-alanine <=> ADP + Orthophosphate + UDP-N-acetylmuramoyl-L-alanyl-D-glutamyl-6-carboxy-L-lysyl-D-alanyl-D-alanine (R04617, EC 6.3.2.10). Catalysed by MurE/MurF fusion protein: murF.
UDP-N-acetylmuramoyl-L-alanyl-D-glutamyl-6-carboxy-L-lysyl-D-alanyl-D-alanine + di-trans,poly-cis-Undecaprenyl phosphate => Undecaprenyl-diphospho-N-acetylmuramoyl-L-alanyl-D-glutamyl-meso-2,6-diaminopimeloyl-D-alanyl-D-alanine. UDP-N-acetylmuramoyl-L-alanyl-D-glutamyl-6-carboxy-L-lysyl-D-alanyl-D-alanine + di-trans,poly-cis-Undecaprenyl phosphate <=> UMP + Undecaprenyl-diphospho-N-acetylmuramoyl-L-alanyl-D-glutamyl-meso-2,6-diaminopimeloyl-D-alanyl-D-alanine (R05630, EC 2.7.8.13). Catalysed by phospho-N-acetylmuramoyl-pentapeptide-transferase: I6G29_10140.
Undecaprenyl-diphospho-N-acetylmuramoyl-L-alanyl-D-glutamyl-meso-2,6-diaminopimeloyl-D-alanyl-D-alanine => Undecaprenyl-diphospho-N-acetylmuramoyl-(N-acetylglucosamine)-L-alanyl-D-glutamyl-meso-2,6-diaminopimeloyl-D-alanyl-D-alanine. Undecaprenyl-diphospho-N-acetylmuramoyl-L-alanyl-D-glutamyl-meso-2,6-diaminopimeloyl-D-alanyl-D-alanine + UDP-N-acetyl-alpha-D-glucosamine <=> Undecaprenyl-diphospho-N-acetylmuramoyl-(N-acetylglucosamine)-L-alanyl-D-glutamyl-meso-2,6-diaminopimeloyl-D-alanyl-D-alanine + UDP (R05032, EC 2.4.1.227). Catalysed by UDP-N-acetylglucosamine--N-acetylmuramyl-(pentapeptide) pyrophosphoryl-undecaprenol N-acetylglucosamine transferase: murG.
UDP-N-acetyl-3-(1-carboxyvinyl)-D-glucosamine => UDP-N-acetylmuramate. UDP-N-acetylmuramate + NADP+ <=> UDP-N-acetyl-3-(1-carboxyvinyl)-D-glucosamine + NADPH + H+ (R03192, EC 1.3.1.98). Catalysed by UDP-N-acetylmuramate dehydrogenase: murB.
D-Alanine <=> D-Alanyl-D-alanine. ATP + 2 D-Alanine <=> ADP + Orthophosphate + D-Alanyl-D-alanine (R01150, EC 6.3.2.4). Catalysed by D-alanine-D-alanine ligase: I6G29_10165.
trans,trans-Farnesyl diphosphate => di-trans,poly-cis-Undecaprenyl diphosphate. trans,trans-Farnesyl diphosphate + 8 Isopentenyl diphosphate <=> di-trans,poly-cis-Undecaprenyl diphosphate + 8 Diphosphate (R06447, EC 2.5.1.31). Catalysed by undecaprenyl diphosphate synthase: uppS (I6G29_00665).
di-trans,poly-cis-Undecaprenyl diphosphate => di-trans,poly-cis-Undecaprenyl phosphate. di-trans,poly-cis-Undecaprenyl diphosphate + H2O <=> di-trans,poly-cis-Undecaprenyl phosphate + Orthophosphate (R05627, EC 3.6.1.27). Catalysed by undecaprenyl-diphosphatase: I6G29_11805; undecaprenyl-diphosphatase: I6G29_03985.

## Other genes on the map
I6G29_08570: PBP1A family penicillin-binding protein [K05366; EC 2.4.99.28, 3.4.16.4]
pbpC (I6G29_10755): penicillin-binding protein 1C [K05367; EC 2.4.99.28]
mrdA (I6G29_09620): penicillin-binding protein 2 [K05515; EC 3.4.16.4]
I6G29_10130: penicillin-binding protein 2 [K03587; EC 3.4.16.4]
I6G29_05810: D-alanyl-D-alanine carboxypeptidase [K07258; EC 3.4.16.4]
